N-acetylneuraminate degradation in Anoxybacillus suryakundensis

Class: Amino-sugar metabolism. Proteins placed by automatic annotation (unreviewed entries).

Sub-pathway: D-fructose 6-phosphate from N-acetylneuraminate
Step 5 of 5: glucosamine-6-phosphate deaminase (EC 3.5.99.6). Genes: nagB (Ga0061060_10995, A0A0K6GPG1)
  alpha-D-glucosamine 6-phosphate + H2O = beta-D-fructose 6-phosphate + NH4(+) [RHEA:12172]
